Photosynthesis > photophosphorylation > ATP synthase complex > peripheral CF1 subcomplex > subunit beta
Brassica napus, MapMan bin assignment (PLAZA 5.0)

Identifier: 1.1.9.2.2
Parent bin: Photosynthesis > photophosphorylation > ATP synthase complex > peripheral CF1 subcomplex

Genes assigned to this bin (2):
- BNapus_Darmor_BZH_scaffold_287p00110
- C02p43500
